Protoporphyrin-IX biosynthesis in Metarhizium hybridum

Class: Porphyrin-containing compound metabolism. Proteins placed by automatic annotation (unreviewed entries).

Sub-pathway: 5-aminolevulinate from glycine
Step 1 of 1: 5-aminolevulinate synthase (EC 2.3.1.37). Genes: MAN_03237 (A0A0B4FRM4)
  succinyl-CoA + glycine + H(+) = 5-aminolevulinate + CO2 + CoA [RHEA:12921]

Sub-pathway: coproporphyrinogen-III from 5-aminolevulinate
Step 1 of 4: porphobilinogen synthase (EC 4.2.1.24). Genes: MAN_01153 (A0A0B4GU83)
  2 5-aminolevulinate = porphobilinogen + 2 H2O + H(+) [RHEA:24064]
Step 2 of 4: hydroxymethylbilane synthase (EC 2.5.1.61). Genes: MAN_06753 (A0A0B4G868)
  4 porphobilinogen + H2O = hydroxymethylbilane + 4 NH4(+) [RHEA:13185]
Step 4 of 4: uroporphyrinogen decarboxylase (EC 4.1.1.37). Genes: MAN_08036 (A0A0B4EL58)
  uroporphyrinogen III + 4 H(+) = coproporphyrinogen III + 4 CO2 [RHEA:19865]
  uroporphyrinogen I + 4 H(+) = coproporphyrinogen I + 4 CO2 [RHEA:31239]

Sub-pathway: protoporphyrin-IX from protoporphyrinogen-IX
Step 1 of 1: protoporphyrinogen oxidase (EC 1.3.3.4). Genes: MAN_08113 (A0A0B4F519)
  protoporphyrinogen IX + 3 O2 = protoporphyrin IX + 3 H2O2 [RHEA:25576]

Not placed at a step:
Other members. Genes: MAN_08386 (A0A0B4F3J2), MAN_01380 (A0A0B4G1H2)
